L-histidine degradation into L-glutamate in Fasciola hepatica

Class: Amino-acid degradation. Proteins placed by automatic annotation (unreviewed entries).

Sub-pathway: N-formimidoyl-L-glutamate from L-histidine
Step 3 of 3: imidazolonepropionase (EC 3.5.2.7). Genes: D915_002030 (A0A4E0RKM3)
  4-imidazolone-5-propanoate + H2O = N-formimidoyl-L-glutamate [RHEA:23660]
